Organism: Streptomyces azureus. Proteins placed by automatic annotation (unreviewed entries).

Member: glycerol-3-phosphate dehydrogenase [NAD(P)(+)] (EC 1.1.1.94); glycerol-3-phosphate dehydrogenase (NAD(+)) (EC 1.1.1.8). Genes: gpsA (SAZU_6202, A0A0K8PTS6), gpsA (SAZU_6955, A0A0K8PW24)
  sn-glycerol 3-phosphate + NAD(+) = dihydroxyacetone phosphate + NADH + H(+) [RHEA:11092]
  sn-glycerol 3-phosphate + NADP(+) = dihydroxyacetone phosphate + NADPH + H(+) [RHEA:11096]

Pathway: glycerophospholipid metabolism (membrane lipid metabolism) in Streptomyces azureus.
